Organism: Sinorhizobium meliloti 1021. Proteins placed by automatic annotation (unreviewed entries).

Sub-pathway: NAD(+) from deamido-NAD(+) (L-Gln route)
Step 1 of 1: NAD(+) synthase (glutamine-hydrolyzing) (EC 6.3.5.1). Genes: nadE2 (SMc00161, Q92PC4)
  deamido-NAD(+) + L-glutamine + ATP + H2O = L-glutamate + AMP + diphosphate + NAD(+) + H(+) [RHEA:24384]

Sub-pathway: nicotinate D-ribonucleotide from quinolinate
Step 1 of 1: nicotinate-nucleotide diphosphorylase (carboxylating) (EC 2.4.2.19). Genes: nadC (SMc02598, Q92R31)
  nicotinate beta-D-ribonucleotide + CO2 + diphosphate = quinolinate + 5-phospho-alpha-D-ribose 1-diphosphate + 2 H(+) [RHEA:12733]

Pathway: NAD(+) biosynthesis (cofactor biosynthesis) in Sinorhizobium meliloti 1021.
